Thymidylate biosynthesis in Desulfovibrio desulfuricans IC1

Genome GCF_017815575.1 (Thermodesulfobacteriota); 4 of 7 orthologous groups present.

- NrdD, Anaerobic ribonucleoside-triphosphate reductase (COG1328; EC 1.1.98.6): J8J02_RS08860 (WP_209817562.1, 751 aa)
- Dut, dUTP pyrophosphatase (dUTPase) (COG0756; EC 3.6.1.23): J8J02_RS02485 (WP_209819356.1, 156 aa)
- ThyX, Thymidylate synthase, FAD-dependent (COG1351; EC 2.1.1.148): J8J02_RS11545 (WP_022659609.1, 264 aa)
- Tmk, Thymidylate kinase (COG0125; EC 2.7.4.9): J8J02_RS14250 (WP_022658914.1, 217 aa)
Not found in this genome: Dcd (COG0717), Dut2 (COG4508), ThyA (COG0207)
